A KEGG organism pathway
Organism: Shewanella acanthi (Prokaryotes > Bacteria > other Gammaproteobacteria > Shewanella)
Derived from the reference map by orthology, which does not show that the pathway is active here.
Only part of this genome's gene assignments is listed here.

Reactions
- L-Glutamate => L-Glutamyl 5-phosphate. ATP + L-Glutamate <=> ADP + L-Glutamyl 5-phosphate (R00239, EC 2.7.2.11). Catalysed by glutamate 5-kinase: proB (K0H61_03975).

This pathway is Carbapenem biosynthesis - Shewanella acanthi.
KEGG pathway sach00332
Class: Metabolism > Biosynthesis of other secondary metabolites

Carbapenems are broad-spectrum beta-lactam antibiotics, which are often considered as the antibiotics of last resort. A naturally occurring carbapenem, thienamycin, was first discovered in Streptomyces cattleya. This diagram shows how a simple carbapenem, carbapenem-3-carboxylate, is synthesized from malonyl-CoA and pyrroline-5-carboxylate. For structurally complex carbapenems, such as thienamycin, olivanic acid, epi-thienamycin and carbapenems of the OA-6129 group, uncertainty remains about the mechanism and timing for the inversion of the C-5 carbapenam bridgehead, the desaturation of the C-2/C-3 bond and the attachment of the C-2 and C-6 side chains.
